One subsystem of EMBL GEMs Lysinibacillus massiliensis 4400831 CIP 108448 CCUG 49529, a genome-scale metabolic model of Lysinibacillus massiliensis 4400831 CIP 108448 CCUG 49529: 3 reactions and 2 genes.
The model file names no subsystems; reactions are grouped by the subsystem or pathway that their identifiers have in BiGG, VMH, KEGG or MetaCyc, so a group may be only a fragment of its pathway.

- ATP + (R)-Glycerate → 3-Phospho-D-glycerate + ADP + H+ in the cytosol. Glycerate kinase (EC 2.7.1.31), encoded by WP_036179731.1.
- Glyoxylate + H+ + NADH → Glycolate + NAD+ in the cytosol. Glycolate dehydrogenase (NAD) (EC 1.1.1.79), encoded by WP_036179981.1.
- Glyoxylate + H+ + NADPH → Glycolate + NADP+ in the cytosol. Glycolate dehydrogenase (NADP) (EC 1.1.1.79), encoded by WP_036179981.1.

Genes: WP_036179731.1, WP_036179981.1

Subsystem: Glyoxylate Metabolism